Organism: Pyrobaculum aerophilum str. IM2. Proteins placed by automatic annotation (unreviewed entries).

Member: molybdopterin molybdotransferase (EC 2.10.1.1). Genes: PAE3466 (Q8ZT27), PAE3465 (Q8ZT28)
  adenylyl-molybdopterin + molybdate = Mo-molybdopterin + AMP + H(+) [RHEA:35047]

Pathway: molybdopterin biosynthesis (cofactor biosynthesis) in Pyrobaculum aerophilum str. IM2.
